L-methionine biosynthesis via de novo pathway in Leuconostoc fallax

Class: Amino-acid biosynthesis. Proteins placed by automatic annotation (unreviewed entries).

Sub-pathway: L-homoserine from L-aspartate
Step 1 of 3: aspartate kinase (EC 2.7.2.4). Genes: C5L23_000576 (A0A4R5N9E3)
  L-aspartate + ATP = 4-phospho-L-aspartate + ADP [RHEA:23776]
Step 2 of 3: aspartate-semialdehyde dehydrogenase (EC 1.2.1.11). Genes: asd (C5L23_000751, A0A4R5N9K7)
  L-aspartate 4-semialdehyde + phosphate + NADP(+) = 4-phospho-L-aspartate + NADPH + H(+) [RHEA:24284]
Step 3 of 3: homoserine dehydrogenase (EC 1.1.1.3). Genes: C5L23_000578 (A0A4R5N8L6)
  L-homoserine + NADP(+) = L-aspartate 4-semialdehyde + NADPH + H(+) [RHEA:15761]
